# Ralstonia mannitolilytica Guangzhou-RMAB10

Carbohydrate-active enzymes of this genome, by CAZy family (locus or protein name [GenBank protein]).
Taxonomy ID: 105219
Lineage: cellular organisms; Bacteria; Pseudomonadati; Pseudomonadota; Betaproteobacteria; Burkholderiales; Burkholderiaceae; Ralstonia
Glycoside Hydrolases (GH) in 28 proteins; GlycosylTransferases (GT) in 34 proteins; Carbohydrate Esterases (CE) in 5 proteins; Carbohydrate-Binding Modules (CBM) in 9 proteins

GH3 (1): G5A69_04880 (NagZ) [QIF07096.1]
GH13 (2): G5A69_17190 (TreY) [QIF10268.1]; G5A69_17215 (TreS) [QIF09337.1]
GH15 (1): G5A69_07480 [QIF07533.1]
GH23 (5): G5A69_16275 [QIF09028.1]; G5A69_04390 [QIF07004.1]; G5A69_03185 [QIF06803.1]; G5A69_10630 [QIF08062.1]; G5A69_12955 [QIF08463.1]
GH23+CBM50 (1): G5A69_08840 [QIF07764.1]
GH24 (2): G5A69_14975 [QIF08800.1]; G5A69_03800 [QIF06902.1]
GH73 (1): G5A69_21275 (FlgJ) [QIF10018.1]
GH77 (1): G5A69_17195 (MalQ) [QIF09333.1]
GH102 (1): G5A69_13300 [QIF08519.1]
GH103 (1): G5A69_04165 (MltB) [QIF06968.1]
GH135 (1): G5A69_17065 [QIF09311.1]
GH166+CE21 (1): G5A69_10430 [QIF08030.1]
GH186 (3): G5A69_14265 [QIF08687.1]; G5A69_13460 [QIF09226.1]; G5A69_17360 [QIF09360.1]
GHnc (3): G5A69_18825 [QIF09598.1]; G5A69_19735 [QIF09758.1]; G5A69_07020 (MltG) [QIF07457.1]
GT2 (9): G5A69_21830 [QIF10112.1]; G5A69_21850 [QIF10115.1]; G5A69_14830 [QIF08777.1]; G5A69_01625 [QIF06540.1]; G5A69_10065 [QIF07965.1]; G5A69_06250 [QIF07326.1]; G5A69_10060 [QIF07964.1]; G5A69_03045 [QIF06781.1]; G5A69_13465 (MdoH) [QIF08551.1]
GT4 (7): G5A69_21840 [QIF10114.1]; G5A69_09535 [QIF09188.1]; G5A69_22325 [QIF10194.1]; G5A69_22340 [QIF10327.1]; G5A69_21805 [QIF10108.1]; G5A69_10075 [QIF07967.1]; G5A69_10405 [QIF08025.1]
GT9 (4): G5A69_21820 (WaaF) [QIF10110.1]; G5A69_21835 [QIF10113.1]; G5A69_02485 (WaaF) [QIF06684.1]; G5A69_03075 (WaaC) [QIF06786.1]
GT19 (1): G5A69_06715 (LpxB) [QIF07406.1]
GT20 (1): G5A69_18970 (OtsA) [QIF09624.1]
GT25 (1): G5A69_10055 [QIF07963.1]
GT28 (1): G5A69_13105 (MurG) [QIF08488.1]
GT30 (1): G5A69_03080 [QIF06787.1]
GT51 (2): G5A69_13800 [QIF08611.1]; G5A69_12755 (MtgA) [QIF08431.1]
GT83 (2): G5A69_18590 [QIF10285.1]; G5A69_06265 [QIF07329.1]
GT104 (1): G5A69_04890 (EarP) [QIF07097.1]
GT119 (2): G5A69_13110 (FtsW) [QIF08489.1]; G5A69_16410 (RodA) [QIF09253.1]
GT121 (1): G5A69_10070 [QIF07966.1]
GT122 (1): G5A69_03040 [QIF06780.1]
CE4 (2): G5A69_09645 (PuuE) [QIF07895.1]; G5A69_01590 [QIF06533.1]
CE4+GH153 (1): G5A69_21605 (PgaB) [QIF10317.1]
CE11 (1): G5A69_13070 [QIF08482.1]
CBM32 (1): G5A69_21655 [QIF10083.1]
CBM48+GH13 (3): G5A69_17210 (GlgB) [QIF09336.1]; G5A69_17200 (TreZ) [QIF09334.1]; G5A69_17205 (GlgX) [QIF09335.1]
CBM50 (4): G5A69_16380 [QIF09044.1]; G5A69_05455 [QIF07191.1]; G5A69_09735 (LysM) [QIF07910.1]; G5A69_04925 [QIF07101.1]